One subsystem of Gut microbiome atlas model msp_0561, a genome-scale metabolic model of unclassified Lachnospiraceae (metagenomic species pangenome msp_0561): 159 reactions.
The model file names no subsystems; reactions are grouped by the subsystem or pathway that their identifiers have in BiGG, VMH, KEGG or MetaCyc, so a group may be only a fragment of its pathway.

- Cl- [boundary] <=> Cl- [cytosol]. t_Cl, no gene assigned.
- Sulfate [boundary] <=> Sulfate [cytosol]. t_Sulfate, no gene assigned.
- Cu2+ [boundary] <=> Cu2+ [cytosol]. t_Cu2+, no gene assigned.
- Mg [boundary] <=> Mg [cytosol]. t_Mg, no gene assigned.
- Ca2+ [boundary] <=> Ca2+ [cytosol]. t_Ca2+, no gene assigned.
- NH3 [boundary] <=> NH3 [cytosol]. t_NH3, no gene assigned.
- H2O [boundary] <=> H2O [cytosol]. t_H2O, no gene assigned.
- Biomass [boundary] <=> Biomass [cytosol]. t_Biomass, no gene assigned.
- Butyrate [boundary] <=> Butyrate [cytosol]. t_Butyrate, no gene assigned.
- D-Lactate [boundary] <=> D-Lactate [cytosol]. t_D-Lactate, no gene assigned.
- Ethanol [boundary] <=> Ethanol [cytosol]. t_Ethanol, no gene assigned.
- Formate [boundary] <=> Formate [cytosol]. t_Formate, no gene assigned.
- H2 [boundary] <=> H2 [cytosol]. t_H2, no gene assigned.
- L-Lactate [boundary] <=> L-Lactate [cytosol]. t_L-Lactate, no gene assigned.
- Nitrite [boundary] <=> Nitrite [cytosol]. t_Nitrite, no gene assigned.
- Phosphate [boundary] <=> Phosphate [cytosol]. t_Phosphate, no gene assigned.
- Propionate [boundary] <=> Propionate [cytosol]. t_Propionate, no gene assigned.
- O2 [boundary] <=> O2 [cytosol]. t_O2, no gene assigned.
- D-Glucose [boundary] <=> D-Glucose [cytosol]. t_D-Glucose, no gene assigned.
- CO2 [boundary] <=> CO2 [cytosol]. t_CO2, no gene assigned.
- Acetate [boundary] <=> Acetate [cytosol]. t_Acetate, no gene assigned.
- Succinate [boundary] <=> Succinate [cytosol]. t_Succinate, no gene assigned.
- H2S [boundary] <=> H2S [cytosol]. t_H2S, no gene assigned.
- Fe2+ [boundary] <=> Fe2+ [cytosol]. t_Fe2, no gene assigned.
- fe3 [boundary] <=> fe3 [cytosol]. t_fe3, no gene assigned.
- Acetaldehyde [boundary] <=> Acetaldehyde [cytosol]. t_Acetaldehyde, no gene assigned.
- Adenosine [boundary] <=> Adenosine [cytosol]. t_Adenosine, no gene assigned.
- AMP [boundary] <=> AMP [cytosol]. t_AMP, no gene assigned.
- Amylotriose [boundary] <=> Amylotriose [cytosol]. t_Amylotriose, no gene assigned.
- BIOT [boundary] <=> BIOT [cytosol]. t_BIOT, no gene assigned.
- Choline [boundary] <=> Choline [cytosol]. t_Choline, no gene assigned.
- Cytidine [boundary] <=> Cytidine [cytosol]. t_Cytidine, no gene assigned.
- Cytosine [boundary] <=> Cytosine [cytosol]. t_Cytosine, no gene assigned.
- D-Alanine [boundary] <=> D-Alanine [cytosol]. t_DAlanine, no gene assigned.
- Deoxyadenosine [boundary] <=> Deoxyadenosine [cytosol]. t_Deoxyadenosine, no gene assigned.
- Deoxycytidine [boundary] <=> Deoxycytidine [cytosol]. t_Deoxycytidine, no gene assigned.
- Deoxyguanosine [boundary] <=> Deoxyguanosine [cytosol]. t_Deoxyguanosine, no gene assigned.
- Deoxyinosine [boundary] <=> Deoxyinosine [cytosol]. t_Deoxyinosine, no gene assigned.
- Deoxyuridine [boundary] <=> Deoxyuridine [cytosol]. t_Deoxyuridine, no gene assigned.
- D-Ribose [boundary] <=> D-Ribose [cytosol]. t_DRibose, no gene assigned.
- D-Serine [boundary] <=> D-Serine [cytosol]. t_DSerine, no gene assigned.
- Glycerol [boundary] <=> Glycerol [cytosol]. t_Glycerol, no gene assigned.
- GSH [boundary] <=> GSH [cytosol]. t_GSH, no gene assigned.
- Guanine [boundary] <=> Guanine [cytosol]. t_Guanine, no gene assigned.
- H2S2O3 [boundary] <=> H2S2O3 [cytosol]. t_H2S2O3, no gene assigned.
- Heme [boundary] <=> Heme [cytosol]. t_Heme, no gene assigned.
- Homocysteine [boundary] <=> Homocysteine [cytosol]. t_Homocysteine, no gene assigned.
- HYXN [boundary] <=> HYXN [cytosol]. t_HYXN, no gene assigned.
- Inosine [boundary] <=> Inosine [cytosol]. t_Inosine, no gene assigned.
- LACT [boundary] <=> LACT [cytosol]. t_LACT, no gene assigned.
- L-Alanine [boundary] <=> L-Alanine [cytosol]. t_LAlanine, no gene assigned.
- L-Arabinose [boundary] <=> L-Arabinose [cytosol]. t_LArabinose, no gene assigned.
- L-Arginine [boundary] <=> L-Arginine [cytosol]. t_LArginine, no gene assigned.
- L-Asparagine [boundary] <=> L-Asparagine [cytosol]. t_LAsparagine, no gene assigned.
- L-Aspartate [boundary] <=> L-Aspartate [cytosol]. t_LAspartate, no gene assigned.
- L-Cysteine [boundary] <=> L-Cysteine [cytosol]. t_LCysteine, no gene assigned.
- L-Glutamate [boundary] <=> L-Glutamate [cytosol]. t_LGlutamate, no gene assigned.
- L-Glutamine [boundary] <=> L-Glutamine [cytosol]. t_LGlutamine, no gene assigned.
- L-Histidine [boundary] <=> L-Histidine [cytosol]. t_LHistidine, no gene assigned.
- L-Inositol [boundary] <=> L-Inositol [cytosol]. t_LInositol, no gene assigned.
- L-Isoleucine [boundary] <=> L-Isoleucine [cytosol]. t_LIsoleucine, no gene assigned.
- L-Leucine [boundary] <=> L-Leucine [cytosol]. t_LLeucine, no gene assigned.
- L-Lysine [boundary] <=> L-Lysine [cytosol]. t_LLysine, no gene assigned.
- L-Methionine [boundary] <=> L-Methionine [cytosol]. t_LMethionine, no gene assigned.
- L-Phenylalanine [boundary] <=> L-Phenylalanine [cytosol]. t_LPhenylalanine, no gene assigned.
- L-Threonine [boundary] <=> L-Threonine [cytosol]. t_LThreonine, no gene assigned.
- L-Tryptophan [boundary] <=> L-Tryptophan [cytosol]. t_LTryptophan, no gene assigned.
- L-Tyrosine [boundary] <=> L-Tyrosine [cytosol]. t_LTyrosine, no gene assigned.
- L-Valine [boundary] <=> L-Valine [cytosol]. t_LValine, no gene assigned.
- Maltose [boundary] <=> Maltose [cytosol]. t_Maltose, no gene assigned.
- Niacin [boundary] <=> Niacin [cytosol]. t_Niacin, no gene assigned.
- Ornithine [boundary] <=> Ornithine [cytosol]. t_Ornithine, no gene assigned.
- PPi [boundary] <=> PPi [cytosol]. t_PPi, no gene assigned.
- Pyridoxol [boundary] <=> Pyridoxol [cytosol]. t_Pyridoxol, no gene assigned.
- XAN [boundary] <=> XAN [cytosol]. t_XAN, no gene assigned.
- 1,3-Propanediol [boundary] <=> 1,3-Propanediol [cytosol]. t_1,3Propanediol, no gene assigned.
- 5'-Deoxyadenosine [boundary] <=> 5'-Deoxyadenosine [cytosol]. t_5Deoxyadenosine, no gene assigned.
- Acetoacetate [boundary] <=> Acetoacetate [cytosol]. t_Acetoacetate, no gene assigned.
- Calomide [boundary] <=> Calomide [cytosol]. t_Calomide, no gene assigned.
- Cbl [boundary] <=> Cbl [cytosol]. t_Cbl, no gene assigned.
- Citrate [boundary] <=> Citrate [cytosol]. t_Citrate, no gene assigned.
- Cys-Gly [boundary] <=> Cys-Gly [cytosol]. t_CysGly, no gene assigned.
- Dulcose [boundary] <=> Dulcose [cytosol]. t_Dulcose, no gene assigned.
- Glycine [boundary] <=> Glycine [cytosol]. t_Glycine, no gene assigned.
- Glycolaldehyde [boundary] <=> Glycolaldehyde [cytosol]. t_Glycolaldehyde, no gene assigned.
- L-Proline [boundary] <=> L-Proline [cytosol]. t_LProline, no gene assigned.
- Maltohexaose [boundary] <=> Maltohexaose [cytosol]. t_Maltohexaose, no gene assigned.
- Methanol [boundary] <=> Methanol [cytosol]. t_Methanol, no gene assigned.
- N-Acetyl-D-glucosamine [boundary] <=> N-Acetyl-D-glucosamine [cytosol]. t_NAcetylDglucosamine, no gene assigned.
- PM [boundary] <=> PM [cytosol]. t_PM, no gene assigned.
- Putrescine [boundary] <=> Putrescine [cytosol]. t_Putrescine, no gene assigned.
- Pyridoxal [boundary] <=> Pyridoxal [cytosol]. t_Pyridoxal, no gene assigned.
- Riboflavin [boundary] <=> Riboflavin [cytosol]. t_Riboflavin, no gene assigned.
- Sorbitol [boundary] <=> Sorbitol [cytosol]. t_Sorbitol, no gene assigned.
- Spermidine [boundary] <=> Spermidine [cytosol]. t_Spermidine, no gene assigned.
- Sucrose [boundary] <=> Sucrose [cytosol]. t_Sucrose, no gene assigned.
- Taurine [boundary] <=> Taurine [cytosol]. t_Taurine, no gene assigned.
- Thiamin [boundary] <=> Thiamin [cytosol]. t_Thiamin, no gene assigned.
- Thymidine [boundary] <=> Thymidine [cytosol]. t_Thymidine, no gene assigned.
- Thyminose [boundary] <=> Thyminose [cytosol]. t_Thyminose, no gene assigned.
- Uracil [boundary] <=> Uracil [cytosol]. t_Uracil, no gene assigned.
- Uridine [boundary] <=> Uridine [cytosol]. t_Uridine, no gene assigned.
- Mn2+ [boundary] <=> Mn2+ [cytosol]. t_Mn2+, no gene assigned.
- Formaldehyde [boundary] <=> Formaldehyde [cytosol]. t_Formaldehyde, no gene assigned.
- Fumarate [boundary] <=> Fumarate [cytosol]. t_Fumarate, no gene assigned.
- Adenine [boundary] <=> Adenine [cytosol]. t_Adenine, no gene assigned.
- Nicotinamide [boundary] <=> Nicotinamide [cytosol]. t_Nicotinamide, no gene assigned.
- 4-Hydroxybenzoate [boundary] <=> 4-Hydroxybenzoate [cytosol]. t_4-Hydroxybenzoate, no gene assigned.
- Co2+ [boundary] <=> Co2+ [cytosol]. t_Co2+, no gene assigned.
- D-Arabinose [boundary] <=> D-Arabinose [cytosol]. t_D-Arabinose, no gene assigned.
- D-Glutamate [boundary] <=> D-Glutamate [cytosol]. t_D-Glutamate, no gene assigned.
- Chorismate [boundary] <=> Chorismate [cytosol]. t_Chorismate, no gene assigned.
- Folate [boundary] <=> Folate [cytosol]. t_Folate, no gene assigned.
- N-Acetyl-D-mannosamine [boundary] <=> N-Acetyl-D-mannosamine [cytosol]. t_N-Acetyl-D-mannosamine, no gene assigned.
- Siroheme [boundary] <=> Siroheme [cytosol]. t_Siroheme, no gene assigned.
- Selenate [boundary] <=> Selenate [cytosol]. t_Selenate, no gene assigned.
- Menaquinone 7 [boundary] <=> Menaquinone 7 [cytosol]. t_Menaquinone 7, no gene assigned.
- NADH [cytosol] + 5 H+ [cytosol] + Menaquinone 7 [cytosol] => NAD [cytosol] + mql7 [cytosol] + 4 H+ [extracellularC]. NADH dehydrogenase (menaquinone-7 & 4 protons) (EC 1.6.5.3), no gene assigned.
- NADH [cytosol] + 3 H+ [cytosol] + Menaquinone 7 [cytosol] => NAD [cytosol] + mql7 [cytosol] + 2 H+ [extracellularC]. NADH dehydrogenase (Menaquinone 7 & 2 protons), no gene assigned.
- 2-Demethylmenaquinone 8 [boundary] <=> 2-Demethylmenaquinone 8 [cytosol]. t_2-Demethylmenaquinone 8, no gene assigned.
- NADH [cytosol] + 2-Demethylmenaquinone 8 [cytosol] + H+ [extracellularC] => NAD [cytosol] + 2-Demethylmenaquinol 8 [cytosol]. NADH dehydrogenase (demethylmenaquinone-8 & 3 protons) (periplasm) (EC 1.6.5.3), no gene assigned.
- NADH [cytosol] + 3.8 H+ [cytosol] + 2-Demethylmenaquinone 8 [cytosol] => NAD [cytosol] + 2-Demethylmenaquinol 8 [cytosol] + 2.8 H+ [extracellularC]. NADH dehydrogenase (demethylmenaquinone-8 & 2.8 protons) (EC 1.6.5.3), no gene assigned.
- Menaquinone 8 [boundary] <=> Menaquinone 8 [cytosol]. t_Menaquinone 8, no gene assigned.
- NADH [cytosol] + 4 H+ [cytosol] + Menaquinone 8 [cytosol] => NAD [cytosol] + Menaquinol 8 [cytosol] + 3 H+ [extracellularC]. NADH dehydrogenase (menaquinone-8 & 3 protons) (periplasm) (EC 1.6.5.3), no gene assigned.
- NADH [cytosol] + 3 H+ [cytosol] + Menaquinone 8 [cytosol] => NAD [cytosol] + Menaquinol 8 [cytosol] + 2 H+ [extracellularC]. NADH dehydrogenase (menaquinone-8 & 2 protons) (EC 1.6.5.3), no gene assigned.
- Ubiquinone-8 [boundary] <=> Ubiquinone-8 [cytosol]. t_Ubiquinone-8, no gene assigned.
- 2-Oxobutyrate [boundary] <=> 2-Oxobutyrate [cytosol]. t_2-Oxobutyrate, no gene assigned.
- 3MOP [boundary] <=> 3MOP [cytosol]. t_3MOP, no gene assigned.
- Neu5Ac [boundary] <=> Neu5Ac [cytosol]. t_Neu5Ac, no gene assigned.
- Glycerol-3-phosphate [boundary] <=> Glycerol-3-phosphate [cytosol]. t_Glycerol-3-phosphate, no gene assigned.
- H+ [boundary] <=> H+ [cytosol]. t_H+, no gene assigned.
- indol [boundary] <=> indol [cytosol]. t_indol, no gene assigned.
- Nicotinamide ribonucleotide [boundary] <=> Nicotinamide ribonucleotide [cytosol]. t_Nicotinamide ribonucleotide, no gene assigned.
- PAN [boundary] <=> PAN [cytosol]. t_PAN, no gene assigned.
- Pyridoxal phosphate [boundary] <=> Pyridoxal phosphate [cytosol]. t_Pyridoxal phosphate, no gene assigned.
- Zn2+ [boundary] <=> Zn2+ [cytosol]. t_Zn2+, no gene assigned.
- 1,2-Diacyl-sn-glycerol dioctadecanoyl [boundary] <=> 1,2-Diacyl-sn-glycerol dioctadecanoyl [cytosol]. t_1,2-Diacyl-sn-glycerol dioctadecanoyl, no gene assigned.
- meso-2,6-Diaminopimelate [boundary] <=> meso-2,6-Diaminopimelate [cytosol]. t_meso-2,6-Diaminopimelate, no gene assigned.
- L-Serine [boundary] <=> L-Serine [cytosol]. t_L-Serine, no gene assigned.
- D-Fructose [boundary] <=> D-Fructose [cytosol]. t_D-Fructose, no gene assigned.
- D-Mannose [boundary] <=> D-Mannose [cytosol]. t_D-Mannose, no gene assigned.
- Cholesterol [boundary] <=> Cholesterol [cytosol]. t_Cholesterol, no gene assigned.
- beta D-Galactose [boundary] <=> beta D-Galactose [cytosol]. t_beta D-Galactose, no gene assigned.
- L-Fucose [boundary] <=> L-Fucose [cytosol]. t_L-Fucose, no gene assigned.
- Arabinan [boundary] <=> Arabinan [cytosol]. t_Arabinan, no gene assigned.
- Starch [boundary] <=> Starch [cytosol]. t_Starch, no gene assigned.
- octanoate [boundary] <=> octanoate [cytosol]. t_octanoate, no gene assigned.
- Melibiose [boundary] <=> Melibiose [cytosol]. t_Melibiose, no gene assigned.
- Amylose [boundary] <=> Amylose [cytosol]. t_Amylose, no gene assigned.
- Melitose [boundary] <=> Melitose [cytosol]. t_Raffinose_Melitose, no gene assigned.
- Isovaleric acid [boundary] <=> Isovaleric acid [cytosol]. t_Isovaleric_acid, no gene assigned.
- H2O2 [boundary] <=> H2O2 [cytosol]. t_H2O2, no gene assigned.
- NO [boundary] <=> NO [cytosol]. t_Nitric_oxide, no gene assigned.
- NADH [cytosol] + 4 H+ [cytosol] + Ubiquinone-8 [cytosol] => NAD [cytosol] + Ubiquinol-8 [cytosol] + 3 H+ [extracellularC]. NADH dehydrogenase (ubiquinone-8 & 3 protons) (periplasm) (EC 1.6.5.3), no gene assigned.
- QH2 [cytosol] => Q [cytosol] + 2 H+ [extracellularC]. NADH:ubiquinone oxidoreductase (EC 1.6.5.3, 1.6.99.3), no gene assigned.
- NADH [cytosol] + 5 H+ [cytosol] + Ubiquinone-8 [cytosol] => NAD [cytosol] + Ubiquinol-8 [cytosol] + 4 H+ [extracellularC]. NADH dehydrogenase (ubiquinone-8 & 4 protons) (EC 1.6.5.3), no gene assigned.
- NADH [cytosol] + 5 H+ [cytosol] + methylmenaquinone 7 [cytosol] => NAD [cytosol] + methymenaquinol 7 [cytosol] + 4 H+ [extracellularC]. NADH dehydrogenase (methylmenaquinone-7 & 4 protons) (EC 1.6.5.3), no gene assigned.
- NADH [cytosol] + 4.5 H+ [cytosol] + Ubiquinone-8 [cytosol] => NAD [cytosol] + Ubiquinol-8 [cytosol] + 3.5 H+ [extracellularC]. NADH dehydrogenase (ubiquinone-8 & 3.5 protons) (EC 1.6.5.3), no gene assigned.
- Sulfite [boundary] <=> Sulfite [cytosol]. t_Sulfite, no gene assigned.

Subsystem: Transport